Organism: Wansuia hejianensis. Proteins placed by automatic annotation (unreviewed entries).

Other members. Genes: H9Q79_08615 (A0A7G9GHM6)

Pathway: sucrose metabolism (glycan biosynthesis) in Wansuia hejianensis.
